KBase model GCF_001185205.1: Galactose metabolism
Organism: Devosia sp. H5989
9 reactions and 10 genes.
The model file names no subsystems; reactions are grouped by the subsystem or pathway that their identifiers have in BiGG, VMH, KEGG or MetaCyc, so a group may be only a fragment of its pathway.

reaction | equation | compartment | EC | gene rule | PMID
ATP:D-tagatose-6-phosphate 1-phosphotransferase | ATP + D-Tagatose 6-phosphate ⇌ ADP + H+ + D-Tagatose 1,6-biphosphate | cytosol | 2.7.1.11, 2.7.1.144, 2.7.1.56 | XM25_RS08570 | -
D-Galactonate hydro-lyase | D-Galactonate → H2O + 2-Dehydro-3-deoxy-D-galactonate | cytosol | 4.2.1.6 | XM25_RS04200 | -
ATP:2-dehydro-3-deoxy-galactonokinase | ATP + 2-Dehydro-3-deoxy-D-galactonate ⇌ ADP + H+ + 2-Dehydro-3-deoxy-D-galactonate 6-phosphate | cytosol | 2.7.1.178, 2.7.1.58 | XM25_RS06010 | -
2-dehydro-3-deoxy-D-galactonate-6-phosphate D-glyceraldehyde-3-phosphate-lyase (pyruvate-forming) | 2-Dehydro-3-deoxy-D-galactonate 6-phosphate ⇌ Pyruvate + Glyceraldehyde3-phosphate | cytosol | 4.1.2.21, 4.1.2.55 | XM25_RS06005 | -
UDPglucose 4-epimerase | UDP-glucose ⇌ UDP-galactose | cytosol | 5.1.3.2 | XM25_RS05805 and XM25_RS02495 and XM25_RS20770 and XM25_RS14670 | -
a-galactosidase (stachyose) | H2O + Stachyose → Galactose + Melitose | cytosol | 3.2.1.22 | XM25_RS00070 and XM25_RS00350 | -
melibiose galactohydrolase | H2O + Melibiose ⇌ D-Glucose + Galactose | cytosol | 3.2.1.22 | XM25_RS00070 and XM25_RS00350 | -
Raffinose galactohydrolase | H2O + Melitose → Sucrose + Galactose | cytosol | 3.2.1.22 | XM25_RS00070 and XM25_RS00350 | -
rxn03838 | H2O + Manninotriose → Galactose + Melibiose | cytosol | 3.2.1.22 | XM25_RS00070 and XM25_RS00350 | -